A KEGG organism pathway
Organism: Helicobacter bizzozeronii (Prokaryotes > Bacteria > Campylobacterota > Helicobacter)
The steps and any description are KEGG's general ones. This genome's genes are matched to them by orthology.

## Reactions
- 3-Oxohexanoyl-CoA <=> Butanoyl-CoA + Acetyl-CoA. Acetyl-CoA + Butanoyl-CoA <=> CoA + 3-Oxohexanoyl-CoA (R01177, EC 2.3.1.9). Catalysed by acetyl-CoA C-acetyltransferase: HBZC1_00380.
- Acetoacetyl-CoA <=> Acetyl-CoA. 2 Acetyl-CoA <=> CoA + Acetoacetyl-CoA (R00238, EC 2.3.1.9). Catalysed by acetyl-CoA C-acetyltransferase: HBZC1_00380.

Name of this pathway: Fatty acid degradation - Helicobacter bizzozeronii
KEGG pathway hbi00071
Class: Metabolism > Lipid metabolism
